One subsystem of EMBL GEMs Loktanella soesokkakensis CECT 8367, a genome-scale metabolic model of Loktanella soesokkakensis CECT 8367: 4 reactions and 2 genes.
The model file names no subsystems; reactions are grouped by the subsystem or pathway that their identifiers have in BiGG, VMH, KEGG or MetaCyc, so a group may be only a fragment of its pathway.

- 3 H+ + Malonyl-[acyl-carrier protein] + 2 NADPH + Octadecanoyl-ACP (n-C18:0ACP) => Acyl carrier protein + CO2 + H2O + 2 NADP+ + Eicosanoyl-ACP (n-C20:0) in the cytosol. Fatty acid biosynthesis (n-C20:0), no gene assigned.
- Acetyl-CoA + 23 H+ + 8 Malonyl-CoA + 16 NADPH => 8 CO2 + 9 CoA + 7 H2O + 16 NADP+ + Octadecanoate (n-C18:0) in the cytosol. B-ketoacyl synthetase (octadecanoate) (EC 2.3.1.41), encoded by CLV79_RS14135 and CLV79_RS13500.
- Acetyl-CoA + 22 H+ + 8 Malonyl-CoA + 15 NADPH => 8 CO2 + 9 CoA + 7 H2O + 15 NADP+ + Octadecenoate (n-C18:1) in the cytosol. B-ketoacyl synthetase (n-C18:1), encoded by CLV79_RS14135 and CLV79_RS13500.
- Acetyl-CoA + 19 H+ + 7 Malonyl-CoA + 13 NADPH => 7 CO2 + 8 CoA + 6 H2O + Hexadecenoate (n-C16:1) + 13 NADP+ in the cytosol. B-ketoacyl synthetase (n-C16:1), encoded by CLV79_RS14135 and CLV79_RS13500.

Genes: CLV79_RS14135, CLV79_RS13500

Subsystem: Fatty acid synthesis